# Cellular respiration > oxidative phosphorylation > cytochrome c oxidase complex > core components > component COX5b

Organism: Eragrostis curvula
Source: MapMan bin assignment (PLAZA 5.0)

Genes assigned to this bin (3):
- EJB05_16416
- EJB05_17887
- EJB05_46338

Identifier: 2.4.5.1.4
Parent bin: Cellular respiration > oxidative phosphorylation > cytochrome c oxidase complex > core components
